RNA degradation - Microbacterium lemovicicum
KEGG pathway mlv03018
Organism: Microbacterium lemovicicum (Prokaryotes > Bacteria > Actinomycetota > Microbacterium)
Projected from a reference pathway through KEGG orthologs, so not all of it need apply to this organism.
Class: Genetic Information Processing > Folding, sorting and degradation

[Genes]
  rne (CVS47_01555): Ribonuclease E [K08300; EC 3.1.26.12]
  eno (CVS47_01961): Enolase [K01689; EC 4.2.1.11]
  pnp (CVS47_01050): Polyribonucleotide nucleotidyltransferase [K00962; EC 2.7.7.8]
  deaD_2 (CVS47_00788): ATP-dependent RNA helicase DeaD [K05592; EC 5.6.2.7]
  recQ_1 (CVS47_00165): ATP-dependent DNA helicase RecQ [K03654; EC 5.6.2.4]
  recQ_3 (CVS47_01341): ATP-dependent DNA helicase RecQ [K03654; EC 5.6.2.4]
  recQ_4 (CVS47_02743): ATP-dependent DNA helicase RecQ [K03654; EC 5.6.2.4]
  rho (CVS47_00932): Transcription termination factor Rho [K03628]
  rnj (CVS47_01063): Ribonuclease J [K12574; EC 3.1.-.-]
  dnaK_2 (CVS47_03197): Chaperone protein DnaK [K04043]
  groL1 (CVS47_02221): 60 kDa chaperonin 1 [K04077; EC 5.6.1.7]
  ppk (CVS47_02254): Polyphosphate kinase [K00937; EC 2.7.4.1]
  CVS47_02804: hypothetical protein [K22468; EC 2.7.4.34]
